A KEGG organism pathway
Organism: Leptodesmis sichuanensis (Prokaryotes > Bacteria > Cyanobacteriota > Leptodesmis)
Genes are placed on KEGG's reference pathway by orthology. The organism may not use every step.

Reactions:
* 1-Hydroxymethylnaphthalene => 1-Naphthaldehyde. 1-Hydroxymethylnaphthalene + NAD+ <=> 1-Naphthaldehyde + NADH + H+ (R06917, EC 1.1.1.1). Catalysed by S-(hydroxymethyl)glutathione dehydrogenase / alcohol dehydrogenase: KIK02_06825; acetaldehyde dehydrogenase / alcohol dehydrogenase: adhE (KIK02_12055); alcohol dehydrogenase, propanol-preferring: KIK02_02910.
* (2-Naphthyl)methanol => 2-Naphthaldehyde. (2-Naphthyl)methanol + NAD+ <=> 2-Naphthaldehyde + NADH + H+ (R06927, EC 1.1.1.1). Catalysed by S-(hydroxymethyl)glutathione dehydrogenase / alcohol dehydrogenase: KIK02_06825; acetaldehyde dehydrogenase / alcohol dehydrogenase: adhE; alcohol dehydrogenase, propanol-preferring: KIK02_02910.

Name of this pathway: Naphthalene degradation - Leptodesmis sichuanensis
KEGG pathway lsc00626
Class: Metabolism > Xenobiotics biodegradation and metabolism
